# Flagellar assembly - Candidatus Thiothrix anitrata
KEGG pathway tani02040
Organism: Candidatus Thiothrix anitrata (Prokaryotes > Bacteria > other Gammaproteobacteria > Thiothrix)
The steps and any description are KEGG's general ones. This genome's genes are matched to them by orthology.
Class: Cellular Processes > Cell motility

## Genes
- rpoD (J8380_12035): RNA polymerase sigma factor RpoD [K03086]
- J8380_16335: RNA polymerase factor sigma-54 [K03092]
